Organism: Vanilla planifolia
Source: MapMan bin assignment (PLAZA 5.0)

Genes assigned to this bin (1):
- HPP92_022999

MapMan bin: Protein biosynthesis > ribosome biogenesis > small ribosomal subunit (SSU) > SSU processome > pre-40S ribosomal subunit nuclear assembly > assembly factor (UTP7)
Identifier: 17.1.3.2.1.10
Parent bin: Protein biosynthesis > ribosome biogenesis > small ribosomal subunit (SSU) > SSU processome > pre-40S ribosomal subunit nuclear assembly
